Vitamin B12 metabolism in Lactobacillus farciminis KCTC 3681 DSM 20184
Subsystem of AGORA2 Lactobacillus farciminis KCTC 3681 DSM 20184, a genome-scale metabolic model of Lactobacillus farciminis KCTC 3681 DSM 20184, version 2.01. It holds 6 reactions.
Reactions are grouped by the subsystem they have in other AGORA2 strains.

- ATP + Cobinamide + H+ <-> Adenosyl cobinamide + triphosphate(5-) in the cytoplasm. Cobinamide adenyltransferase (EC 2.5.1.17), no gene assigned.
- Adenosyl cobinamide + ATP -> Adenosyl cobinamide phosphate + ADP + H+ in the cytoplasm. Adenosyl cobinamide kinase (EC 2.7.1.156), no gene assigned.
- Adenosyl cobinamide phosphate + GTP + H+ -> Adenosine-GDP-cobinamide + Diphosphate in the cytoplasm. Adenosyl cobinamide phosphate guanyltransferase (EC 2.7.1.156), no gene assigned.
- Adenosine-GDP-cobinamide + N1-(alpha-D-ribosyl)-5,6-dimethylbenzimidazole -> Adenosylcobalamin + GMP + H+ in the cytoplasm. Adenosylcobalamin 5-phosphate synthase (EC 3.1.3.73), no gene assigned.
- 2 S-Adenosyl-L-methionine + Coproporphyrinogen III -> 2 CO2 + 2 5-Deoxyadenosine + 2 L-methionine + Protoporphyrinogen IX in the cytoplasm. Oxygen Independent coproporphyrinogen-III oxidase (EC 1.3.99.22), no gene assigned.
- N1-(5-Phospho-alpha-D-ribosyl)-5,6-dimethylbenzimidazole + H2O -> phosphate + N1-(alpha-D-ribosyl)-5,6-dimethylbenzimidazole in the cytoplasm. alpha-ribazole 5-phosphate phosphatase (EC 3.1.3.-), no gene assigned.